GMP biosynthesis via salvage pathway in Humidesulfovibrio mexicanus

Class: Purine metabolism. Proteins placed by automatic annotation (unreviewed entries).

Other members. Genes: SAMN04488503_2363 (A0A239B257)
